Pyridoxal phosphate biosynthesis in Lacinutrix 5H-3-7-4

Genome GCF_000211855.2 (Bacteroidota); 4 of 8 orthologous groups present.

- dxs, Deoxyxylulose-5-phosphate synthase (COG1154; EC 2.2.1.7): LACAL_RS03735 (WP_013869369.1, 592 aa)
- pdxA, 4-hydroxy-L-threonine phosphate dehydrogenase PdxA (COG1995; EC 1.1.1.262): LACAL_RS04870 (WP_013869595.1, 353 aa)
- pdxJ, Pyridoxine 5'-phosphate synthase PdxJ (COG0854; EC 2.6.99.2): LACAL_RS07105 (WP_013870042.1, 237 aa)
- pdxH, Pyridoxine/pyridoxamine 5'-phosphate oxidase (COG0259; EC 1.4.3.5): LACAL_RS13315 (WP_013871278.1, 215 aa)
Not found in this genome: PdxB (COG1052), pdxK (COG2240), SNZ1 (COG0214), SNZ2 (COG0311)
